# Ubiquinone and other terpenoid-quinone biosynthesis - Cupriavidus pinatubonensis JMP134
KEGG pathway reu00130
Organism: Cupriavidus pinatubonensis JMP134 (Prokaryotes > Bacteria > Betaproteobacteria > Cupriavidus)
The steps and any description are KEGG's general ones. This genome's genes are matched to them by orthology.
Class: Metabolism > Metabolism of cofactors and vitamins

[Ubiquinone biosynthesis, O2-independent, prokaryotes, chorismate (+ polyprenyl-PP) => ubiquinol (module M00989, complete in this genome)]
(1) Chorismate <=> 4-Hydroxybenzoate. 4-Hydroxybenzoate + Pyruvate <=> Chorismate (R01302, EC 4.1.3.40). Catalysed by chorismate lyase: Reut_A2859.
(2) 4-Hydroxybenzoate + all-trans-Polyprenyl diphosphate => 4-Hydroxy-3-polyprenylbenzoate. all-trans-Polyprenyl diphosphate + 4-Hydroxybenzoate <=> 4-Hydroxy-3-polyprenylbenzoate + Diphosphate (R05000, EC 2.5.1.39). Catalysed by 4-hydroxybenzoate polyprenyltransferase: Reut_A2803.
(3) 4-Hydroxy-3-polyprenylbenzoate => 2-Polyprenylphenol. 2-Polyprenylphenol + CO2 <=> 4-Hydroxy-3-polyprenylbenzoate (R04985, EC 4.1.1.98). Catalysed by 4-hydroxy-3-polyprenylbenzoate decarboxylase: Reut_A0765; flavin prenyltransferase: Reut_A3048.
(4) 2-Polyprenylphenol => 2-Polyprenyl-6-hydroxyphenol. 2-Polyprenylphenol + Prephenate + Acceptor <=> 2-Polyprenyl-6-hydroxyphenol + Phenylpyruvate + CO2 + Reduced acceptor (R13439, EC 1.97.1.15). Catalysed by 2-(all-trans-polyprenyl)phenol 6-hydroxylase (prephenate) UbiU: Reut_B5060; 2-(all-trans-polyprenyl)phenol 6-hydroxylase (prephenate) UbiV: Reut_B5059.
(5) 2-Polyprenyl-6-hydroxyphenol => 2-Polyprenyl-6-methoxyphenol. 2-Polyprenyl-6-hydroxyphenol + S-Adenosyl-L-methionine <=> 2-Polyprenyl-6-methoxyphenol + S-Adenosyl-L-homocysteine (R08769, EC 2.1.1.222). Catalysed by 2-polyprenyl-6-hydroxyphenyl methylase / 3-demethylubiquinone-9 3-methyltransferase: Reut_A2580.
(6) 2-Polyprenyl-6-methoxyphenol => 2-Methoxy-6-all-trans-polyprenyl-1,4-benzoquinol. 2-Polyprenyl-6-methoxyphenol + Prephenate + Acceptor <=> 2-Methoxy-6-all-trans-polyprenyl-1,4-benzoquinol + Phenylpyruvate + CO2 + Reduced acceptor (R13440, EC 1.97.1.15). Catalysed by 2-(all-trans-polyprenyl)phenol 6-hydroxylase (prephenate) UbiU: Reut_B5060; 2-(all-trans-polyprenyl)phenol 6-hydroxylase (prephenate) UbiV: Reut_B5059.
(7) 2-Methoxy-6-all-trans-polyprenyl-1,4-benzoquinol => 5-Methoxy-2-methyl-3-(all-trans-polyprenyl)benzene-1,4-diol. S-Adenosyl-L-methionine + 2-Methoxy-6-all-trans-polyprenyl-1,4-benzoquinol <=> S-Adenosyl-L-homocysteine + 5-Methoxy-2-methyl-3-(all-trans-polyprenyl)benzene-1,4-diol (R09737, EC 2.1.1.201). Catalysed by demethylmenaquinone methyltransferase / 2-methoxy-6-polyprenyl-1,4-benzoquinol methylase: Reut_A0431.
(8) 5-Methoxy-2-methyl-3-(all-trans-polyprenyl)benzene-1,4-diol => 3-Demethylubiquinol. 5-Methoxy-2-methyl-3-(all-trans-polyprenyl)benzene-1,4-diol + Prephenate + Acceptor <=> 3-Demethylubiquinol + Phenylpyruvate + CO2 + Reduced acceptor (R13441, EC 1.97.1.15). Catalysed by 2-(all-trans-polyprenyl)phenol 6-hydroxylase (prephenate) UbiU: Reut_B5060; 2-(all-trans-polyprenyl)phenol 6-hydroxylase (prephenate) UbiV: Reut_B5059.
(9) 3-Demethylubiquinol => Ubiquinol. S-Adenosyl-L-methionine + 3-Demethylubiquinol <=> S-Adenosyl-L-homocysteine + Ubiquinol (R12657, EC 2.1.1.64). Catalysed by 2-polyprenyl-6-hydroxyphenyl methylase / 3-demethylubiquinone-9 3-methyltransferase: Reut_A2580.

[Ubiquinone biosynthesis, prokaryotes, chorismate (+ polyprenyl-PP) => ubiquinol (module M00117, partly present)]
(1) Chorismate <=> 4-Hydroxybenzoate. Reaction R01302 (Reut_A2859), as in step 1 of module M00989.
(2) 4-Hydroxybenzoate + all-trans-Polyprenyl diphosphate => 4-Hydroxy-3-polyprenylbenzoate. Reaction R05000 (Reut_A2803), as in step 2 of module M00989.
(3) 4-Hydroxy-3-polyprenylbenzoate => 2-Polyprenylphenol. Reaction R04985 (Reut_A0765, Reut_A3048), as in step 3 of module M00989.
(4) 2-Polyprenylphenol => 2-Polyprenyl-6-hydroxyphenol. Reaction R08768. No gene is listed for this step.
(5) 2-Polyprenyl-6-hydroxyphenol => 2-Polyprenyl-6-methoxyphenol. Reaction R08769 (Reut_A2580), as in step 5 of module M00989.
(6) 2-Polyprenyl-6-methoxyphenol => 2-Methoxy-6-all-trans-polyprenyl-1,4-benzoquinol. 2-Polyprenyl-6-methoxyphenol + Oxygen <=> 2-Methoxy-6-all-trans-polyprenyl-1,4-benzoquinol + H2O (R12658, EC 1.14.13.-). Catalysed by 2-octaprenyl-6-methoxyphenol hydroxylase: Reut_A0490.
(7) 2-Methoxy-6-all-trans-polyprenyl-1,4-benzoquinol => 5-Methoxy-2-methyl-3-(all-trans-polyprenyl)benzene-1,4-diol. Reaction R09737 (Reut_A0431), as in step 7 of module M00989.
(8) 5-Methoxy-2-methyl-3-(all-trans-polyprenyl)benzene-1,4-diol => 3-Demethylubiquinol. 5-Methoxy-2-methyl-3-(all-trans-polyprenyl)benzene-1,4-diol + Reduced acceptor + Oxygen <=> 3-Demethylubiquinol + Acceptor + H2O (R12067, EC 1.14.99.60). Catalysed by 3-demethoxyubiquinol 3-hydroxylase: Reut_A2989.
(9) 3-Demethylubiquinol => Ubiquinol. Reaction R12657 (Reut_A2580), as in step 9 of module M00989.

[Further reactions]
- Demethylmenaquinol => Menaquinol. Demethylmenaquinol + S-Adenosyl-L-methionine <=> Menaquinol + S-Adenosyl-L-homocysteine (R09736, EC 2.1.1.163). Catalysed by demethylmenaquinone methyltransferase / 2-methoxy-6-polyprenyl-1,4-benzoquinol methylase: Reut_A0431.
- Phylloquinone => Phylloquinol. Phylloquinone + NADH + H+ <=> Phylloquinol + NAD+ (R03816, EC 1.6.5.2). Catalysed by NAD(P)H dehydrogenase (quinone): Reut_C6287; NAD(P)H dehydrogenase (quinone): Reut_A1249, Reut_A2904, Reut_B4867, Reut_C5986.
- Links 2-Polyprenyl-3-methyl-6-methoxy-1,4-benzoquinone and 2-Polyprenyl-3-methyl-5-hydroxy-6-methoxy-1,4-benzoquinone. 2-Polyprenyl-3-methyl-6-methoxy-1,4-benzoquinone + Reduced acceptor + Oxygen <=> 2-Polyprenyl-3-methyl-5-hydroxy-6-methoxy-1,4-benzoquinone + Acceptor + H2O (R08775, EC 1.14.13.-). Catalysed by 3-demethoxyubiquinol 3-hydroxylase: Reut_A2989.
- Menaquinone => Menaquinol. Menaquinone + H+ + NADH <=> Menaquinol + NAD+ (R02964, EC 1.6.5.2). Catalysed by NAD(P)H dehydrogenase (quinone): Reut_C6287; NAD(P)H dehydrogenase (quinone): Reut_A1249, Reut_A2904, Reut_B4867, Reut_C5986.
- 3-(4-Hydroxyphenyl)pyruvate => Homogentisate. 3-(4-Hydroxyphenyl)pyruvate + Oxygen <=> Homogentisate + CO2 (R02521, EC 1.13.11.27). Catalysed by 4-hydroxyphenylpyruvate dioxygenase: Reut_B4501, Reut_B5028.
- 4-Hydroxybenzoyl-CoA => 4-Hydroxybenzoate. 4-Hydroxybenzoyl-CoA + H2O <=> 4-Hydroxybenzoate + CoA (R01301, EC 3.1.2.23). Catalysed by 4-hydroxybenzoyl-CoA thioesterase: Reut_A2179.
- 2-Polyprenyl-6-methoxyphenol + Oxygen <=> 2-Polyprenyl-6-methoxy-1,4-benzoquinone + H2O (R08773, EC 1.14.13.-). Catalysed by 2-octaprenyl-6-methoxyphenol hydroxylase: Reut_A0490.
- 2-Polyprenyl-6-methoxy-1,4-benzoquinone + S-Adenosyl-L-methionine <=> 2-Polyprenyl-3-methyl-6-methoxy-1,4-benzoquinone + S-Adenosyl-L-homocysteine (R08774). Catalysed by demethylmenaquinone methyltransferase / 2-methoxy-6-polyprenyl-1,4-benzoquinol methylase: Reut_A0431.

[Other genes on the map]
- Reut_B5058: conserved hypothetical protein [K24843]

[Modules complete in this genome]
- Ubiquinone biosynthesis, O2-independent, prokaryotes, chorismate (+ polyprenyl-PP) => ubiquinol (M00989)
